A KEGG organism pathway
Organism: Thioclava litoralis (Prokaryotes > Bacteria > Alphaproteobacteria > Thioclava)
Projected from a reference pathway through KEGG orthologs, so not all of it need apply to this organism.
Only part of this genome's gene assignments is listed here.

[Reactions]
4-Methylcatechol => 2-Hydroxy-5-methyl-cis,cis-muconic semialdehyde. 4-Methylcatechol + Oxygen <=> 2-Hydroxy-5-methyl-cis,cis-muconic semialdehyde (R05295, EC 1.13.11.2). Catalysed by catechol 2,3-dioxygenase: RPE78_04115.
2,3-Dihydroxytoluene => 2-Hydroxy-6-keto-2,4-heptadienoate. 2,3-Dihydroxytoluene + Oxygen <=> 2-Hydroxy-6-keto-2,4-heptadienoate (R04089, EC 1.13.11.2). Catalysed by catechol 2,3-dioxygenase: RPE78_04115.

This pathway is Xylene degradation - Thioclava litoralis.
KEGG pathway tlb00622
Class: Metabolism > Xenobiotics biodegradation and metabolism
